Metabolic network rhea_CHLTR of Chlamydia trachomatis serovar D (strain ATCC VR-885 / DSM 19411 / UW-3/Cx): one group of reactions.

- ADP + H(+) + phosphate <=> ATP + H2O [generic compartment 1]. Genes: recB or ruvB

Group: Isomerases: isomerases altering macromolecular conformation (EC 5.6)
